Glycolysis in Panstrongylus megistus

Class: Carbohydrate degradation. Proteins placed by automatic annotation (unreviewed entries).

Sub-pathway: D-glyceraldehyde 3-phosphate and glycerone phosphate from D-glucose
Step 2 of 4: glucose-6-phosphate isomerase (EC 5.3.1.9). Genes: pgi (A0A069DUZ0)
  alpha-D-glucose 6-phosphate = beta-D-fructose 6-phosphate [RHEA:11816]
Step 3 of 4: 6-phosphofructokinase (EC 2.7.1.11). Genes: A0A069DWX3
  beta-D-fructose 6-phosphate + ATP = beta-D-fructose 1,6-bisphosphate + ADP + H(+) [RHEA:16109]
Step 4 of 4: fructose-bisphosphate aldolase (EC 4.1.2.13). Genes: A0A069DYS3
  beta-D-fructose 1,6-bisphosphate = D-glyceraldehyde 3-phosphate + dihydroxyacetone phosphate [RHEA:14729]

Sub-pathway: D-glyceraldehyde 3-phosphate from glycerone phosphate
Step 1 of 1: triose-phosphate isomerase (EC 5.3.1.1). Genes: A0A069DRF5
  D-glyceraldehyde 3-phosphate = dihydroxyacetone phosphate [RHEA:18585]

Sub-pathway: pyruvate from D-glyceraldehyde 3-phosphate
Step 1 of 5: glyceraldehyde-3-phosphate dehydrogenase (phosphorylating) (EC 1.2.1.12); glyceraldehyde-3-phosphate dehydrogenase (NAD(P)(+)) (phosphorylating) (EC 1.2.1.59). Genes: A0A069DT02
  D-glyceraldehyde 3-phosphate + phosphate + NAD(+) = (2R)-3-phospho-glyceroyl phosphate + NADH + H(+) [RHEA:10300]
Step 2 of 5: phosphoglycerate kinase (EC 2.7.2.3). Genes: A0A069DU88
  (2R)-3-phosphoglycerate + ATP = (2R)-3-phospho-glyceroyl phosphate + ADP [RHEA:14801]
Step 5 of 5: pyruvate kinase (EC 2.7.1.40). Genes: A0A069DV33
  pyruvate + ATP = phosphoenolpyruvate + ADP + H(+) [RHEA:18157]

Not placed at a step:
Other members. Genes: A0A069DTH3
